Ectoine biosynthesis in Pelagovum pacificum

Class: Amine and polyamine biosynthesis. Proteins placed by automatic annotation (unreviewed entries).

Sub-pathway: L-ectoine from L-aspartate 4-semialdehyde
Step 1 of 3: diaminobutyrate--2-oxoglutarate transaminase (EC 2.6.1.76). Genes: ectB (FHY64_07210, A0A5C5GEX3)
  L-2,4-diaminobutanoate + 2-oxoglutarate = L-aspartate 4-semialdehyde + L-glutamate [RHEA:11160]
Step 2 of 3: diaminobutyrate acetyltransferase (EC 2.3.1.178). Genes: ectA (FHY64_07205, A0A5C5GGB4)
  L-2,4-diaminobutanoate + acetyl-CoA = (2S)-4-acetamido-2-aminobutanoate + CoA + H(+) [RHEA:16901]
Step 3 of 3: ectoine synthase (EC 4.2.1.108). Genes: ectC (FHY64_07215, A0A5C5GGJ6)
  (2S)-4-acetamido-2-aminobutanoate = L-ectoine + H2O [RHEA:17281]
